Vesicle trafficking > ER export trafficking > Coat protein II (COPII) coatomer machinery > coat protein complex > Sec23/24 cargo adaptor subcomplex
Olea europaea, MapMan bin assignment (PLAZA 5.0)

Identifier: 22.1.1.1.3
Parent bin: Vesicle trafficking > ER export trafficking > Coat protein II (COPII) coatomer machinery > coat protein complex
Child terms with annotated genes: Vesicle trafficking > ER export trafficking > Coat protein II (COPII) coatomer machinery > coat protein complex > Sec23/24 cargo adaptor subcomplex > component Sec23 (5); Vesicle trafficking > ER export trafficking > Coat protein II (COPII) coatomer machinery > coat protein complex > Sec23/24 cargo adaptor subcomplex > component Sec24 (4)

Vesicle trafficking > ER export trafficking > Coat protein II (COPII) coatomer machinery > coat protein complex > Sec23/24 cargo adaptor subcomplex > component Sec23 (5):
- Oeu034312.1
- Oeu024954.3
- Oeu032769.3
- Oeu032609.1
- Oeu056445.2

Vesicle trafficking > ER export trafficking > Coat protein II (COPII) coatomer machinery > coat protein complex > Sec23/24 cargo adaptor subcomplex > component Sec24 (4):
Oeu000641.1 Oeu007942.1 Oeu025770.1 Oeu030640.3
